A KEGG organism pathway
Organism: Weissella jogaejeotgali (Prokaryotes > Bacteria > Bacilli > Weissella)
Projected from a reference pathway through KEGG orthologs, so not all of it need apply to this organism.

Reactions
* L-Alanine <=> D-Alanine (R00401, EC 5.1.1.1). Catalysed by alanine racemase: FOL01_0309, FOL01_0625.
* D-Alanine => D-Alanyl-D-alanine. ATP + 2 D-Alanine <=> ADP + Orthophosphate + D-Alanyl-D-alanine (R01150, EC 6.3.2.4). Catalysed by D-alanine-D-alanine ligase: FOL01_1492.
* L-Aspartate <=> D-Aspartate (R00491, EC 5.1.1.13). Catalysed by aspartate racemase: FOL01_0552.
* D-Glutamine => D-Glutamate. D-Glutamine + H2O <=> D-Glutamate + Ammonia (R01579, EC 3.5.1.2). Catalysed by phosphoribosylformylglycinamidine synthase subunit PurQ / glutaminase: FOL01_0287.
* D-Glutamate => UDP-N-acetylmuramoyl-L-alanyl-D-glutamate. ATP + UDP-N-acetylmuramoyl-L-alanine + D-Glutamate <=> ADP + Orthophosphate + UDP-N-acetylmuramoyl-L-alanyl-D-glutamate (R02783, EC 6.3.2.9). Catalysed by UDP-N-acetylmuramoylalanine--D-glutamate ligase: FOL01_1414.
* L-Glutamate <=> D-Glutamate (R00260, EC 5.1.1.3). Catalysed by glutamate racemase: FOL01_1224.
* D-Serine <=> Pyruvate. D-Serine <=> Pyruvate + Ammonia (R00221, EC 4.3.1.18). Catalysed by D-serine dehydratase: FOL01_1911.
* meso-2,6-Diaminoheptanedioate => L-Lysine. meso-2,6-Diaminoheptanedioate <=> L-Lysine + CO2 (R00451, EC 4.1.1.20). Catalysed by diaminopimelate decarboxylase: FOL01_0626.

Compounds on the reference map, across all species
Pyruvate; L-Glutamate; 2-Oxoglutarate; Oxaloacetate; Glycine; L-Alanine; L-Lysine; L-Aspartate; L-Arginine; L-Glutamine; L-Serine; L-Methionine; L-Ornithine; L-Phenylalanine; Acetaldehyde; L-Cysteine; D-Alanine; Putrescine; L-Histidine; L-Proline; Phenylpyruvate; L-Threonine; D-Glutamate; D-Aspartate; 5-Aminopentanoate; 2,5-Dioxopentanoate; D-Ornithine; N-Acetyl-L-glutamate; LL-2,6-Diaminoheptanedioate; meso-2,6-Diaminoheptanedioate; UDP-N-acetylmuramoyl-L-alanyl-D-glutamate; D-Lysine; D-Serine; D-Proline; D-Arginine; D-Cysteine; D-Glutamine; D-Threonine; D-Methionine; D-Alanyl-D-alanine; 5-Amino-2-oxopentanoic acid; Hydroxyproline; 4-Methylthio-2-oxobutanoic acid; Bacitracin; Cadaverine; D-Lombricine; 5-Oxo-D-proline; D-Phenylalanine; N-Phospho-D-lombricine; 6-Amino-2-oxohexanoate; 2-Amino-4-oxopentanoic acid; cis-4-Hydroxy-D-proline; 1-Pyrroline-2-carboxylate; 5-Guanidino-2-oxopentanoate; 5-D-Glutamyl-D-glutamyl-peptide; (2R,4S)-2,4-Diaminopentanoate; O-D-Alanyl-poly(ribitol phosphate); 1-Pyrroline-4-hydroxy-2-carboxylate; D-Alanyl-alanyl-poly(glycerolphosphate); (2R,5S)-2,5-Diaminohexanoate; N-Acetyl-D-phenylalanine; 2-Amino-5-oxohexanoate; Linatine; 2-Oxo-4-hydroxy-5-aminovalerate; Pyrrole-2-carboxylate; D-Histidine; Staphylopine; (2S)-2-Amino-4-{[(1R)-1-carboxy-2-(1H-imidazol-4-yl)ethyl]amino}butanoate; N-Acetyl-D-glutamate

The pathway described above: D-Amino acid metabolism - Weissella jogaejeotgali
KEGG pathway wjo00470
Class: Metabolism > Metabolism of other amino acids

Related pathways
* Glycolysis / Gluconeogenesis; Citrate cycle (TCA cycle); Alanine, aspartate and glutamate metabolism; Glycine, serine and threonine metabolism; Cysteine and methionine metabolism; Lysine biosynthesis; Lysine degradation; Arginine and proline metabolism; Peptidoglycan biosynthesis; Pyruvate metabolism
